# Photosynthesis > photophosphorylation > cytochrome b6/f complex > assembly > CCB cytochrome b6 maturation system (system IV)

Organism: Physcomitrium patens
Source: MapMan bin assignment (MapMan store resource 542)

Photosynthesis > photophosphorylation > cytochrome b6/f complex > assembly > CCB cytochrome b6 maturation system (system IV) > assembly factor (CCB1) (1):
- pp3c2_10260v3.1

Photosynthesis > photophosphorylation > cytochrome b6/f complex > assembly > CCB cytochrome b6 maturation system (system IV) > assembly factor (CCB2) (1):
pp3c13_15400v3.1

Photosynthesis > photophosphorylation > cytochrome b6/f complex > assembly > CCB cytochrome b6 maturation system (system IV) > assembly factor (CCB3) (1):
- pp3c10_19880v3.1

Photosynthesis > photophosphorylation > cytochrome b6/f complex > assembly > CCB cytochrome b6 maturation system (system IV) > assembly factor (CCB4) (1):
pp3c3_23340v3.1

Identifier: 1.1.2.9.1
Parent bin: Photosynthesis > photophosphorylation > cytochrome b6/f complex > assembly
Child terms with annotated genes: Photosynthesis > photophosphorylation > cytochrome b6/f complex > assembly > CCB cytochrome b6 maturation system (system IV) > assembly factor (CCB1) (1); Photosynthesis > photophosphorylation > cytochrome b6/f complex > assembly > CCB cytochrome b6 maturation system (system IV) > assembly factor (CCB2) (1); Photosynthesis > photophosphorylation > cytochrome b6/f complex > assembly > CCB cytochrome b6 maturation system (system IV) > assembly factor (CCB3) (1); Photosynthesis > photophosphorylation > cytochrome b6/f complex > assembly > CCB cytochrome b6 maturation system (system IV) > assembly factor (CCB4) (1)
